MapMan bin: Cellular respiration > oxidative phosphorylation > NADH dehydrogenase complex > non-core modules > carbonic anhydrase component (gamma-CA)
Species: Gossypium hirsutum
Database: MapMan bin assignment (PLAZA 5.0)
Identifier: 2.4.1.4.10
Parent bin: Cellular respiration > oxidative phosphorylation > NADH dehydrogenase complex > non-core modules

Genes assigned to this bin (6):
- Gohir.A01G114700
- Gohir.A02G166800
- Gohir.A11G183200
- Gohir.D01G103100
- Gohir.D03G013200
- Gohir.D11G189700
